Organism: Dioscorea dumetorum
Source: MapMan bin assignment (PLAZA 5.0)

Genes assigned to this bin (2):
- DDU440G0165
- DDU049G0494

MapMan bin: Lipid metabolism > glycerolipid biosynthesis > triacylglycerol > phospholipid:diacylglycerol acyltransferase activities > phospholipid:diacylglycerol acyltransferase (PDAT)
Identifier: 5.2.3.2.1
Parent bin: Lipid metabolism > glycerolipid biosynthesis > triacylglycerol > phospholipid:diacylglycerol acyltransferase activities
